Riboflavin metabolism in Geosporobacter ferrireducens IRF9
Subsystem of EMBL GEMs Geosporobacter ferrireducens IRF9, a genome-scale metabolic model of Geosporobacter ferrireducens IRF9. It holds 3 reactions and 3 genes.
The model file names no subsystems; reactions are grouped by the subsystem or pathway that their identifiers have in BiGG, VMH, KEGG or MetaCyc, so a group may be only a fragment of its pathway.

1. ACP1 FMN, EC 3.1.3.2
   FMN + H2O => Phosphate + Riboflavin  (cytosol)
   Genes: WP_069973668.1

2. GTP cyclohydrolase II
   GTP + 3 H2O => Formate + 2 H+ + Diphosphate + 2 5 Diamino 6 hydroxy 4 5 phosphoribosylamino pyrimidine  (cytosol)
   Genes: WP_069979718.1

3. Diaminohydroxyphosphoribosylaminopyrimidine deaminase
   H+ + H2O + 2 5 Diamino 6 hydroxy 4 5 phosphoribosylamino pyrimidine => 5-Amino-6-(5'-phosphoribosylamino)uracil + Ammonium  (cytosol)
   Genes: WP_069981532.1

Genes: WP_069973668.1, WP_069981532.1, WP_069979718.1